Organism: Caldivirga maquilingensis IC-167, genome GCF_000018305.1 (Crenarchaeota); 2 of 4 orthologous groups of one pathway present.

- SerA, Phosphoglycerate dehydrogenase (COG0111; EC 1.1.1.95): CMAQ_RS03425 (WP_012185733.1, 323 aa), CMAQ_RS04045 (WP_012185846.1, 317 aa)
- GlyA, Glycine/serine hydroxymethyltransferase (COG0112; EC 2.1.2.1): CMAQ_RS01765 (WP_012185412.1, 431 aa)
Not found in this genome: SerC (COG1932), SerB (COG0560)

Pathway or system: Serine biosynthesis.
